Vesicle trafficking > exocytic trafficking > Exocyst complex > component SEC5
Physcomitrium patens, MapMan bin assignment (MapMan store resource 542)

Identifier: 22.4.1.3
Parent bin: Vesicle trafficking > exocytic trafficking > Exocyst complex

Genes assigned to this bin (4):
- pp3c1_7430v3.1
- pp3c24_1100v3.1
- pp3c5_4060v3.1
- pp3c11_13110v3.1
